A KEGG organism pathway
Organism: Streptomyces prasinus (Prokaryotes > Bacteria > Actinomycetota > Streptomyces)
Derived from the reference map by orthology, which does not show that the pathway is active here.

## Reaction sequence 1
(1) L-Aspartate => 4-Phospho-L-aspartate. ATP + L-Aspartate <=> ADP + 4-Phospho-L-aspartate (R00480, EC 2.7.2.4). Catalysed by aspartate kinase: CP972_19435.
(2) 4-Phospho-L-aspartate => L-Aspartate 4-semialdehyde. L-Aspartate 4-semialdehyde + Orthophosphate + NADP+ <=> 4-Phospho-L-aspartate + NADPH + H+ (R02291, EC 1.2.1.11). Catalysed by aspartate-semialdehyde dehydrogenase: CP972_12530, CP972_19440.
(3) L-Aspartate 4-semialdehyde => (2S,4S)-4-Hydroxy-2,3,4,5-tetrahydrodipicolinate. L-Aspartate 4-semialdehyde + Pyruvate <=> (2S,4S)-4-Hydroxy-2,3,4,5-tetrahydrodipicolinate + H2O (R10147, EC 4.3.3.7). Catalysed by 4-hydroxy-tetrahydrodipicolinate synthase: CP972_08565, dapA (CP972_08655), dapA (CP972_25960), CP972_29510.
(4) (2S,4S)-4-Hydroxy-2,3,4,5-tetrahydrodipicolinate => 2,3,4,5-Tetrahydrodipicolinate. 2,3,4,5-Tetrahydrodipicolinate + NAD+ + H2O <=> (2S,4S)-4-Hydroxy-2,3,4,5-tetrahydrodipicolinate + NADH + H+ (R04198, EC 1.17.1.8). Catalysed by 4-hydroxy-tetrahydrodipicolinate reductase: CP972_25935. Alternatively: 2,3,4,5-Tetrahydrodipicolinate + NADP+ + H2O <=> (2S,4S)-4-Hydroxy-2,3,4,5-tetrahydrodipicolinate + NADPH + H+ (R04199, EC 1.17.1.8). Catalysed by 4-hydroxy-tetrahydrodipicolinate reductase: CP972_25935.
(5) 2,3,4,5-Tetrahydrodipicolinate => N-Succinyl-2-L-amino-6-oxoheptanedioate. Succinyl-CoA + 2,3,4,5-Tetrahydrodipicolinate + H2O <=> CoA + N-Succinyl-2-L-amino-6-oxoheptanedioate (R04365, EC 2.3.1.117). Catalysed by 2,3,4,5-tetrahydropyridine-2,6-dicarboxylate N-succinyltransferase: dapD (CP972_08670).
(6) N-Succinyl-2-L-amino-6-oxoheptanedioate <=> N-Succinyl-LL-2,6-diaminoheptanedioate. N-Succinyl-LL-2,6-diaminoheptanedioate + 2-Oxoglutarate <=> N-Succinyl-2-L-amino-6-oxoheptanedioate + L-Glutamate (R04475, EC 2.6.1.17). Catalysed by acetylornithine/N-succinyldiaminopimelate aminotransferase: CP972_06950; N-succinyldiaminopimelate aminotransferase: dapC (CP972_19225).
(7) N-Succinyl-LL-2,6-diaminoheptanedioate => LL-2,6-Diaminoheptanedioate. N-Succinyl-LL-2,6-diaminoheptanedioate + H2O <=> Succinate + LL-2,6-Diaminoheptanedioate (R02734, EC 3.5.1.18). Catalysed by succinyl-diaminopimelate desuccinylase: CP972_23435.
(8) LL-2,6-Diaminoheptanedioate <=> meso-2,6-Diaminoheptanedioate (R02735, EC 5.1.1.7). Catalysed by diaminopimelate epimerase: CP972_26185.
(9) meso-2,6-Diaminoheptanedioate => L-Lysine. meso-2,6-Diaminoheptanedioate <=> L-Lysine + CO2 (R00451, EC 4.1.1.20). Catalysed by diaminopimelate decarboxylase: CP972_14710, lysA (CP972_24310).

## Further reactions
* meso-2,6-Diaminoheptanedioate => UDP-N-acetylmuramoyl-L-alanyl-gamma-D-glutamyl-meso-2,6-diaminopimelate. ATP + UDP-N-acetylmuramoyl-L-alanyl-D-glutamate + meso-2,6-Diaminoheptanedioate <=> ADP + Orthophosphate + UDP-N-acetylmuramoyl-L-alanyl-gamma-D-glutamyl-meso-2,6-diaminopimelate (R02788, EC 6.3.2.13). Catalysed by UDP-N-acetylmuramoyl-L-alanyl-D-glutamate--2,6-diaminopimelate ligase: CP972_09585.
* UDP-N-acetylmuramoyl-L-alanyl-gamma-D-glutamyl-meso-2,6-diaminopimelate => UDP-N-acetylmuramoyl-L-alanyl-D-glutamyl-6-carboxy-L-lysyl-D-alanyl-D-alanine. ATP + UDP-N-acetylmuramoyl-L-alanyl-gamma-D-glutamyl-meso-2,6-diaminopimelate + D-Alanyl-D-alanine <=> ADP + Orthophosphate + UDP-N-acetylmuramoyl-L-alanyl-D-glutamyl-6-carboxy-L-lysyl-D-alanyl-D-alanine (R04617, EC 6.3.2.10). Catalysed by UDP-N-acetylmuramoyl-tripeptide--D-alanyl-D-alanine ligase: murF (CP972_09580).
* L-Homoserine <=> L-Aspartate 4-semialdehyde. L-Homoserine + NAD+ <=> L-Aspartate 4-semialdehyde + NADH + H+ (R01773, EC 1.1.1.3). Catalysed by homoserine dehydrogenase: CP972_24315, CP972_28490.
* L-Homoserine <=> L-Aspartate 4-semialdehyde. L-Homoserine + NADP+ <=> L-Aspartate 4-semialdehyde + NADPH + H+ (R01775, EC 1.1.1.3). Catalysed by homoserine dehydrogenase: CP972_24315, CP972_28490.

This pathway is Lysine biosynthesis - Streptomyces prasinus.
KEGG pathway spra00300
Class: Metabolism > Amino acid metabolism

## Modules complete in this genome
* Lysine biosynthesis, succinyl-DAP pathway, aspartate => lysine (M00016)
